Tetrahydrofolate biosynthesis in Jannaschia faecimaris

Class: Cofactor biosynthesis. Proteins placed by automatic annotation (unreviewed entries).

Sub-pathway: 7,8-dihydrofolate from 2-amino-4-hydroxy-6-hydroxymethyl-7,8-dihydropteridine diphosphate and 4-aminobenzoate
Step 1 of 2: dihydropteroate synthase (EC 2.5.1.15). Genes: SAMN05444004_10654 (A0A1H3QB76)
  (7,8-dihydropterin-6-yl)methyl diphosphate + 4-aminobenzoate = 7,8-dihydropteroate + diphosphate [RHEA:19949]
Step 2 of 2: tetrahydrofolate synthase (EC 6.3.2.17); dihydrofolate synthase (EC 6.3.2.12). Genes: SAMN05444004_101195 (A0A1H3J3J8)
  (6S)-5,6,7,8-tetrahydrofolyl-(gamma-L-Glu)(n) + L-glutamate + ATP = (6S)-5,6,7,8-tetrahydrofolyl-(gamma-L-Glu)(n+1) + ADP + phosphate + H(+) [RHEA:10580]
  7,8-dihydropteroate + L-glutamate + ATP = 7,8-dihydrofolate + ADP + phosphate + H(+) [RHEA:23584]
  (6R)-5,10-methylenetetrahydrofolyl-(gamma-L-Glu)(n) + L-glutamate + ATP = (6R)-5,10-methylenetetrahydrofolyl-(gamma-L-Glu)(n+1) + ADP + phosphate + H(+) [RHEA:51912]
  10-formyltetrahydrofolyl-(gamma-L-Glu)(n) + L-glutamate + ATP = 10-formyltetrahydrofolyl-(gamma-L-Glu)(n+1) + ADP + phosphate + H(+) [RHEA:51904]

Not placed at a step:
Other members. Genes: SAMN05444004_12124 (A0A1H3TZW8)
